A KEGG organism pathway
Organism: Ferriphaselus amnicola (Prokaryotes > Bacteria > Betaproteobacteria > Ferriphaselus)
The steps and any description are KEGG's general ones. This genome's genes are matched to them by orthology.
Only part of this genome's gene assignments is listed here.

Genes:
* OYT1_ch0512: DNA-directed RNA polymerase subunit alpha [K03040; EC 2.7.7.6]

Name of this pathway: RNA polymerase - Ferriphaselus amnicola
KEGG pathway fam03020
Class: Genetic Information Processing > Transcription
